L-leucine biosynthesis in Eikenella halliae

Class: Amino-acid biosynthesis. Proteins placed by automatic annotation (unreviewed entries).

Sub-pathway: L-leucine from 3-methyl-2-oxobutanoate
Step 1 of 4: 2-isopropylmalate synthase (EC 2.3.3.13). Genes: leuA (A7Q00_02530, A0A1B6W0G6)
  3-methyl-2-oxobutanoate + acetyl-CoA + H2O = (2S)-2-isopropylmalate + CoA + H(+) [RHEA:21524]
Step 2 of 4: 3-isopropylmalate dehydratase (EC 4.2.1.33). Genes: leuC (A7Q00_06215, A0A1B6VYE3), leuD (A7Q00_06245, A0A1B6VYU5)
  (2R,3S)-3-isopropylmalate = (2S)-2-isopropylmalate [RHEA:32287]
Step 3 of 4: 3-isopropylmalate dehydrogenase (EC 1.1.1.85). Genes: leuB (A7Q00_06285, A0A1B6VYI1)
  (2R,3S)-3-isopropylmalate + NAD(+) = 4-methyl-2-oxopentanoate + CO2 + NADH [RHEA:32271]
Step 4 of 4: branched-chain-amino-acid transaminase (EC 2.6.1.42). Genes: A7Q00_06035 (A0A1B6VZ49)
  L-leucine + 2-oxoglutarate = 4-methyl-2-oxopentanoate + L-glutamate [RHEA:18321]
  L-isoleucine + 2-oxoglutarate = (S)-3-methyl-2-oxopentanoate + L-glutamate [RHEA:24801]
  L-valine + 2-oxoglutarate = 3-methyl-2-oxobutanoate + L-glutamate [RHEA:24813]
